N-acetylneuraminate degradation in Polioptila caerulea

Class: Amino-sugar metabolism. Proteins placed by automatic annotation (unreviewed entries).

Sub-pathway: D-fructose 6-phosphate from N-acetylneuraminate
Step 4 of 5: N-acetylglucosamine-6-phosphate deacetylase (EC 3.5.1.25). Genes: Amdhd2 (POLCAE_R05196, A0A7K5E199)
  N-acetyl-D-glucosamine 6-phosphate + H2O = D-glucosamine 6-phosphate + acetate [RHEA:22936]
